Thiamine biosynthesis in Thalassococcus S3

Genome GCF_004216475.1 (Alphaproteobacteria); 6 of 11 orthologous groups present.

- ThiC, 4-amino-2-methyl-5-hydroxymethylpyrimidine (HMP) synthase ThiC (COG0422; EC 4.1.99.17): CFI11_RS17630 (WP_130408286.1, 603 aa)
- ThiD, Hydroxymethylpyrimidine/phosphomethylpyrimidine kinase (COG0351; EC 2.7.1.49;EC 2.7.4.7): CFI11_RS16855 (WP_130408004.1, 272 aa)
- ThiS, Sulfur carrier protein ThiS (COG2104): CFI11_RS17640 (WP_130408287.1, 65 aa)
- ThiE, Thiamine monophosphate synthase (COG0352; EC 2.5.1.3): CFI11_RS11100 (WP_130405908.1, 212 aa), CFI11_RS17650 (WP_130408291.1, 197 aa)
- ThiG, Thiazole synthase ThiGH, ThiG subunit (COG2022; EC 2.8.1.10): CFI11_RS17645 (WP_130408289.1, 255 aa)
- ThiN, Thiamine pyrophosphokinase (COG1564; EC 2.7.6.2): CFI11_RS16135 (WP_130407741.1, 232 aa)
Not found in this genome: ThiI (COG0301), ThiH (COG1060), ThiL (COG0611), ThiM (COG2145), ThiR (COG1992)
